Organism: Homo sapiens

Components:
- GALNT1 (Polypeptide N-acetylgalactosaminyltransferase 1, UniProt Q10472)
- GALNT13 (Polypeptide N-acetylgalactosaminyltransferase 13, UniProt Q8IUC8)

hu.MAP: huMAP3_05964.1
Evidence: machine learning method evidence used in automatic assertion (ECO:0008004)

Complex: Predicted complex GALNT1-GALNT13
Complex Portal accession: CPX-22680